Pyrroloquinoline quinone biosynthesis in Dechloromonas denitrificans

Class: Cofactor biosynthesis. Proteins placed by automatic annotation (unreviewed entries).

Member: pyrroloquinoline-quinone synthase (EC 1.3.3.11). Genes: pqqC (AT959_19485, A0A133XDJ4)
  6-(2-amino-2-carboxyethyl)-7,8-dioxo-1,2,3,4,7,8-hexahydroquinoline-2,4-dicarboxylate + 3 O2 = pyrroloquinoline quinone + 2 H2O2 + 2 H2O + H(+) [RHEA:10692]
Member: PqqA peptide cyclase (EC 1.21.98.4). Genes: pqqE (AT959_19385, A0A133XDI5)
  [PQQ precursor protein] + S-adenosyl-L-methionine = E-Y cross-linked-[PQQ precursor protein] + 5'-deoxyadenosine + L-methionine + H(+) [RHEA:56836]
Other members. Genes: pqqB (AT959_19480, A0A133XDI9), AT959_06150 (A0A133XLX6)
